Various types of N-glycan biosynthesis - Kwoniella newhampshirensis
KEGG pathway kne00513
Organism: Kwoniella newhampshirensis (Eukaryotes > Fungi > Basidiomycetes > Tremellomycetes)
Derived from the reference map by orthology, which does not show that the pathway is active here.
Class: Metabolism > Glycan biosynthesis and metabolism

[N-glycan biosynthesis, high-mannose type (module M00074, partly present)]
1) (Glc)2 (GlcNAc)2 (Man)9 (Asn)1 => (Glc)1 (GlcNAc)2 (Man)9 (Asn)1. H2O + G00171 <=> D-Glucose + G00010 (R05980, EC 3.2.1.207). Catalysed by mannosyl-oligosaccharide alpha-1,3-glucosidase: IAR55_000130 (92177390).
2) (Glc)1 (GlcNAc)2 (Man)9 (Asn)1 => (GlcNAc)2 (Man)9 (Asn)1. H2O + G00010 <=> D-Glucose + G00011 (R05981, EC 3.2.1.207). Catalysed by mannosyl-oligosaccharide alpha-1,3-glucosidase: IAR55_000130.
3) (GlcNAc)2 (Man)9 (Asn)1 => (GlcNAc)2 (Man)8 (Asn)1. H2O + G00011 <=> D-Mannose + G10694 (R06722, EC 3.2.1.209). Catalysed by endoplasmic reticulum Man9GlcNAc2 1,2-alpha-mannosidase: IAR55_003643 (92180901).
4) (GlcNAc)2 (Man)8 (Asn)1 => (GlcNAc)2 (Man)5 (Asn)1. G10694 + 3 H2O <=> G00012 + 3 D-Mannose (R12479, EC 3.2.1.113). Catalysed by mannosyl-oligosaccharide alpha-1,2-mannosidase: IAR55_000046 (92177306).
5) (GlcNAc)2 (Man)5 (Asn)1 => (GlcNAc)2 (Man)9 (Asn)1. GDP-D-mannose + G10694 <=> GDP + G01813 (R08599, EC 2.4.1.232). Catalysed by alpha 1,6-mannosyltransferase: IAR55_002868 (92180126), IAR55_004275 (92181533), IAR55_006921 (92184179).

[Further reactions]
- (Glc)3 (GlcNAc)2 (Man)9 (PP-Dol)1 + Protein asparagine => Dolichyl diphosphate + (Glc)3 (GlcNAc)2 (Man)9 (Asn)1. Protein asparagine + G00008 <=> Dolichyl diphosphate + G00009 (R05976, EC 2.4.99.18). Catalysed by dolichyl-diphosphooligosaccharide---protein glycosyltransferase: IAR55_004098 (92181356); dolichyl-diphosphooligosaccharide---protein glycosyltransferase subunit 1 (ribophorin I): IAR55_005308 (92182566); dolichyl-diphosphooligosaccharide---protein glycosyltransferase subunit 2 (ribophorin II): IAR55_001012 (92178271); dolichyl-diphosphooligosaccharide---protein glycosyltransferase subunit DAD1/OST2: IAR55_006596 (92183854); dolichyl-diphosphooligosaccharide---protein glycosyltransferase subunit 3/6: IAR55_000091 (92177351); dolichyl-diphosphooligosaccharide---protein glycosyltransferase subunit DDOST/WBP1: IAR55_002567 (92179825).
- UDP-N-acetyl-D-glucosamine + N-Acetyl-D-glucosaminyldiphosphodolichol <=> UDP + N,N'-Chitobiosyldiphosphodolichol (R05970, EC 2.4.1.141). Catalysed by beta-1,4-N-acetylglucosaminyltransferase: IAR55_000078 (92177338); beta-1,4-N-acetylglucosaminyltransferase: IAR55_003756 (92181014).
- GDP-D-mannose + N,N'-Chitobiosyldiphosphodolichol <=> GDP + G00003 (R05972, EC 2.4.1.142). Catalysed by beta-1,4-mannosyltransferase: IAR55_003680 (92180938).
- GDP-D-mannose + G00003 <=> GDP + G00004 (R05973, EC 2.4.1.132). Catalysed by alpha-1,3/alpha-1,6-mannosyltransferase: IAR55_005919 (92183177).
- G00005 + GDP-D-mannose <=> G10526 + GDP (R06127, EC 2.4.1.131). Catalysed by alpha-1,2-mannosyltransferase: IAR55_005217 (92182475).
- G10526 + GDP-D-mannose <=> G00006 + GDP (R06128, EC 2.4.1.131). Catalysed by alpha-1,2-mannosyltransferase: IAR55_005217.
- GDP-D-mannose + G00004 <=> GDP + G00005 (R06238, EC 2.4.1.257). Catalysed by alpha-1,3/alpha-1,6-mannosyltransferase: IAR55_005919.
- Dolichyl phosphate D-mannose + G00006 <=> Dolichyl phosphate + G10595 (R06258, EC 2.4.1.258). Catalysed by alpha-1,3-mannosyltransferase: IAR55_001837 (92179096).
- Dolichyl phosphate D-mannose + G10596 <=> Dolichyl phosphate + G10597 (R06260, EC 2.4.1.260). Catalysed by alpha-1,6-mannosyltransferase: IAR55_001085 (92178344).
- Dolichyl phosphate D-mannose + G10597 <=> Dolichyl phosphate + G00007 (R06261, EC 2.4.1.261). Catalysed by alpha-1,2-mannosyltransferase: IAR55_006962 (92184220).

[Interactions and regulation (reference wiring, genes placed by orthology)]
- IAR55_003643 is linked to IAR55_000046 (relation type not given).

[Other genes on the map]
- IAR55_007053 (92184311): hexosaminidase [K12373; EC 3.2.1.52]

[Modules complete in this genome]
- N-glycosylation by oligosaccharyltransferase (M00072)
